Organism: Sulfuricella denitrificans skB26. Proteins placed by automatic annotation (unreviewed entries).

Sub-pathway: iminoaspartate from L-aspartate (oxidase route)
Step 1 of 1: L-aspartate oxidase (EC 1.4.3.16). Genes: SCD_n01389 (S6AA44)
  L-aspartate + O2 = iminosuccinate + H2O2 [RHEA:25876]

Sub-pathway: quinolinate from iminoaspartate
Step 1 of 1: quinolinate synthase (EC 2.5.1.72). Genes: nadA (SCD_n00665, S6B1D2)
  iminosuccinate + dihydroxyacetone phosphate = quinolinate + phosphate + 2 H2O + H(+) [RHEA:25888]

Sub-pathway: nicotinate D-ribonucleotide from quinolinate
Step 1 of 1: nicotinate-nucleotide diphosphorylase (carboxylating) (EC 2.4.2.19). Genes: SCD_n01136 (S6A9Z5)
  nicotinate beta-D-ribonucleotide + CO2 + diphosphate = quinolinate + 5-phospho-alpha-D-ribose 1-diphosphate + 2 H(+) [RHEA:12733]

Sub-pathway: deamido-NAD(+) from nicotinate D-ribonucleotide
Step 1 of 1: nicotinate-nucleotide adenylyltransferase (EC 2.7.7.18). Genes: nadD (SCD_n00058, S6AZG9)
  nicotinate beta-D-ribonucleotide + ATP + H(+) = deamido-NAD(+) + diphosphate [RHEA:22860]

Sub-pathway: NAD(+) from deamido-NAD(+) (L-Gln route)
Step 1 of 1: NAD(+) synthase (glutamine-hydrolyzing) (EC 6.3.5.1). Genes: nadE (SCD_n01847, S6ACK6)
  deamido-NAD(+) + L-glutamine + ATP + H2O = L-glutamate + AMP + diphosphate + NAD(+) + H(+) [RHEA:24384]

Pathway: NAD(+) biosynthesis (cofactor biosynthesis) in Sulfuricella denitrificans skB26.
